L-arginine biosynthesis in Corynebacterium gerontici

Class: Amino-acid biosynthesis. Proteins placed by automatic annotation (unreviewed entries).

Sub-pathway: N(2)-acetyl-L-ornithine from L-glutamate
Step 1 of 4: amino-acid N-acetyltransferase (EC 2.3.1.1); glutamate N-acetyltransferase (EC 2.3.1.35). Genes: argJ (CGERO_05150, A0A3G6J062)
  L-glutamate + acetyl-CoA = N-acetyl-L-glutamate + CoA + H(+) [RHEA:24292]
  N(2)-acetyl-L-ornithine + L-glutamate = N-acetyl-L-glutamate + L-ornithine [RHEA:15349]
Step 2 of 4: acetylglutamate kinase (EC 2.7.2.8). Genes: argB (CGERO_05155, A0A3G6J0M2)
  N-acetyl-L-glutamate + ATP = N-acetyl-L-glutamyl 5-phosphate + ADP [RHEA:14629]
Step 3 of 4: N-acetyl-gamma-glutamyl-phosphate reductase (EC 1.2.1.38). Genes: argC (CGERO_05145, A0A3G6IZX5)
  N-acetyl-L-glutamate 5-semialdehyde + phosphate + NADP(+) = N-acetyl-L-glutamyl 5-phosphate + NADPH + H(+) [RHEA:21588]
Step 4 of 4: acetylornithine transaminase (EC 2.6.1.11). Genes: argD (CGERO_05160, A0A3G6J5N2)
  N(2)-acetyl-L-ornithine + 2-oxoglutarate = N-acetyl-L-glutamate 5-semialdehyde + L-glutamate [RHEA:18049]

Sub-pathway: carbamoyl phosphate from bicarbonate
Step 1 of 1: carbamoyl-phosphate synthase (glutamine-hydrolyzing) (EC 6.3.5.5). Genes: carA (CGERO_06020, A0A3G6J0E2)
  hydrogencarbonate + L-glutamine + 2 ATP + H2O = carbamoyl phosphate + L-glutamate + 2 ADP + phosphate + 2 H(+) [RHEA:18633]
  L-glutamine + H2O = L-glutamate + NH4(+) [RHEA:15889]
Step 1 of 1: carbamoyl-phosphate synthase (glutamine-hydrolyzing) (EC 6.3.5.5); carbamoyl-phosphate synthase (ammonia) (EC 6.3.4.16). Genes: carB (CGERO_06015, A0A3G6J527)
  hydrogencarbonate + L-glutamine + 2 ATP + H2O = carbamoyl phosphate + L-glutamate + 2 ADP + phosphate + 2 H(+) [RHEA:18633]
  hydrogencarbonate + NH4(+) + 2 ATP = carbamoyl phosphate + 2 ADP + phosphate + 2 H(+) [RHEA:18029]

Sub-pathway: L-arginine from L-ornithine and carbamoyl phosphate
Step 2 of 3: argininosuccinate synthase (EC 6.3.4.5). Genes: argG (CGERO_05175, A0A3G6J066)
  L-citrulline + L-aspartate + ATP = 2-(N(omega)-L-arginino)succinate + AMP + diphosphate + H(+) [RHEA:10932]
Step 3 of 3: argininosuccinate lyase (EC 4.3.2.1). Genes: argH (CGERO_05180, A0A3G6J301)
  2-(N(omega)-L-arginino)succinate = fumarate + L-arginine [RHEA:24020]

Not placed at a step:
Other members. Genes: argR (CGERO_05170, A0A3G6J0A0)
